Fatty acid degradation - Facklamia hominis
KEGG pathway fhm00071
Organism: Facklamia hominis (Prokaryotes > Bacteria > Bacilli > Facklamia)
Genes are placed on KEGG's reference pathway by orthology. The organism may not use every step.
Class: Metabolism > Lipid metabolism

Reactions
3-Oxohexanoyl-CoA <=> Butanoyl-CoA + Acetyl-CoA. Acetyl-CoA + Butanoyl-CoA <=> CoA + 3-Oxohexanoyl-CoA (R01177, EC 2.3.1.9). Catalysed by acetyl-CoA C-acetyltransferase: R0V13_00070.
Acetoacetyl-CoA <=> Acetyl-CoA. 2 Acetyl-CoA <=> CoA + Acetoacetyl-CoA (R00238, EC 2.3.1.9). Catalysed by acetyl-CoA C-acetyltransferase: R0V13_00070.
